A KEGG organism pathway
Organism: Streptomyces olivoreticuli (Prokaryotes > Bacteria > Actinomycetota > Streptomyces)
Genes are placed on KEGG's reference pathway by orthology. The organism may not use every step.

## Reaction sequence 1 (genes listed for only part of it)
1. Phosphoenolpyruvate + D-Erythrose 4-phosphate => 2-Dehydro-3-deoxy-D-arabino-heptonate 7-phosphate. Phosphoenolpyruvate + D-Erythrose 4-phosphate + H2O <=> 2-Dehydro-3-deoxy-D-arabino-heptonate 7-phosphate + Orthophosphate (R01826, EC 2.5.1.54). Catalysed by 3-deoxy-7-phosphoheptulonate synthase: QZH56_26840.
2. 2-Dehydro-3-deoxy-D-arabino-heptonate 7-phosphate => 3-Dehydroquinate. 2-Dehydro-3-deoxy-D-arabino-heptonate 7-phosphate <=> 3-Dehydroquinate + Orthophosphate (R03083, EC 4.2.3.4). Catalysed by 3-dehydroquinate synthase: aroB (QZH56_30035).
3. 3-Dehydroquinate <=> 3-Dehydroshikimate. 3-Dehydroquinate <=> 3-Dehydroshikimate + H2O (R03084, EC 4.2.1.10). Catalysed by 3-dehydroquinate dehydratase II: aroQ (QZH56_30040).
4. 3-Dehydroshikimate <=> Shikimate. Reaction R02413. No gene is listed for this step.
5. Shikimate => Shikimate 3-phosphate. ATP + Shikimate <=> ADP + Shikimate 3-phosphate (R02412, EC 2.7.1.71). Catalysed by shikimate kinase: QZH56_30030.
6. Shikimate 3-phosphate <=> 5-O-(1-Carboxyvinyl)-3-phosphoshikimate. Phosphoenolpyruvate + Shikimate 3-phosphate <=> Orthophosphate + 5-O-(1-Carboxyvinyl)-3-phosphoshikimate (R03460, EC 2.5.1.19). Catalysed by 3-phosphoshikimate 1-carboxyvinyltransferase: aroA (QZH56_10570).
7. 5-O-(1-Carboxyvinyl)-3-phosphoshikimate => Chorismate. 5-O-(1-Carboxyvinyl)-3-phosphoshikimate <=> Chorismate + Orthophosphate (R01714, EC 4.2.3.5). Catalysed by chorismate synthase: aroC (QZH56_30025).

## Reaction sequence 2
1. Chorismate => Anthranilate. Chorismate + Ammonia <=> Anthranilate + Pyruvate + H2O (R00985, EC 4.1.3.27). Catalysed by anthranilate synthase component I: QZH56_27200. Alternatively: Chorismate + L-Glutamine <=> Anthranilate + Pyruvate + L-Glutamate (R00986, EC 4.1.3.27). Catalysed by anthranilate synthase component I: QZH56_27200.
2. Anthranilate <=> N-(5-Phospho-D-ribosyl)anthranilate. N-(5-Phospho-D-ribosyl)anthranilate + Diphosphate <=> Anthranilate + 5-Phospho-alpha-D-ribose 1-diphosphate (R01073, EC 2.4.2.18). Catalysed by anthranilate phosphoribosyltransferase: trpD (QZH56_26715).
3. N-(5-Phospho-D-ribosyl)anthranilate <=> 1-(2-Carboxyphenylamino)-1-deoxy-D-ribulose 5-phosphate (R03509, EC 5.3.1.24). Catalysed by phosphoribosylanthranilate isomerase: QZH56_01425; phosphoribosyl isomerase A: priA (QZH56_27170).
4. 1-(2-Carboxyphenylamino)-1-deoxy-D-ribulose 5-phosphate <=> Indoleglycerol phosphate. 1-(2-Carboxyphenylamino)-1-deoxy-D-ribulose 5-phosphate <=> Indoleglycerol phosphate + CO2 + H2O (R03508, EC 4.1.1.48). Catalysed by indole-3-glycerol phosphate synthase: trpC (QZH56_01420), trpC (QZH56_27220).
5. Indoleglycerol phosphate <=> L-Tryptophan. L-Serine + Indoleglycerol phosphate <=> L-Tryptophan + D-Glyceraldehyde 3-phosphate + H2O (R02722, EC 4.2.1.20). Catalysed by tryptophan synthase alpha chain: trpA (QZH56_27235); tryptophan synthase beta chain: trpB (QZH56_27230).

## Reaction sequence 3
1. Chorismate <=> Prephenate (R01715, EC 5.4.99.5). Catalysed by chorismate mutase: QZH56_27330; chorismate mutase: QZH56_12740, aroQ (QZH56_33975).
2. Prephenate => Phenylpyruvate. Prephenate <=> Phenylpyruvate + H2O + CO2 (R01373, EC 4.2.1.51). Catalysed by prephenate dehydratase: pheA (QZH56_17340).
3. Phenylpyruvate <=> L-Phenylalanine. L-Phenylalanine + 2-Oxoglutarate <=> Phenylpyruvate + L-Glutamate (R00694, EC 2.6.1.1, 2.6.1.9). Catalysed by aspartate aminotransferase: QZH56_20055; histidinol-phosphate aminotransferase: hisC (QZH56_17460), QZH56_27150, cobC (QZH56_27805).

## Reaction sequence 4
1. Chorismate <=> Prephenate. Reaction R01715 (QZH56_27330, QZH56_12740, aroQ), as in step 1 of reaction sequence 3.
2. Prephenate <=> 3-(4-Hydroxyphenyl)pyruvate. Prephenate + NAD+ <=> 3-(4-Hydroxyphenyl)pyruvate + CO2 + NADH + H+ (R01728, EC 1.3.1.12). Catalysed by prephenate dehydrogenase: QZH56_28305.
3. 3-(4-Hydroxyphenyl)pyruvate <=> L-Tyrosine. L-Tyrosine + 2-Oxoglutarate <=> 3-(4-Hydroxyphenyl)pyruvate + L-Glutamate (R00734, EC 2.6.1.1, 2.6.1.9). Catalysed by aspartate aminotransferase: QZH56_20055; histidinol-phosphate aminotransferase: hisC, QZH56_27150, cobC.

## Further reactions
L-Arogenate => L-Phenylalanine. L-Arogenate <=> L-Phenylalanine + H2O + CO2 (R00691, EC 4.2.1.51). Catalysed by prephenate dehydratase: pheA.
Indoleglycerol phosphate <=> Indole. Indoleglycerol phosphate <=> Indole + D-Glyceraldehyde 3-phosphate (R02340, EC 4.2.1.20). Catalysed by tryptophan synthase alpha chain: trpA; tryptophan synthase beta chain: trpB.
Indole => L-Tryptophan. L-Serine + Indole <=> L-Tryptophan + H2O (R00674, EC 4.2.1.20). Catalysed by tryptophan synthase alpha chain: trpA; tryptophan synthase beta chain: trpB.
L-Phenylalanine => L-Tyrosine. Tetrahydrobiopterin + L-Phenylalanine + Oxygen <=> Dihydrobiopterin + L-Tyrosine + H2O (R01795, EC 1.14.16.1). Catalysed by phenylalanine-4-hydroxylase: QZH56_16305.

Name of this pathway: Phenylalanine, tyrosine and tryptophan biosynthesis - Streptomyces olivoreticuli
KEGG pathway sov00400
Class: Metabolism > Amino acid metabolism
